Organism: Anacardium occidentale
Source: CashewCyc enzyme list, placed on PMN pathways by enzyme name (computationally predicted pathway/genome database)

Reaction steps:
1. (2E,6E)-farnesyl diphosphate => valencene + diphosphate (EC 4.2.3.73)
   enzyme: valencene synthase, encoded by Anaoc.0820s0008, Anaoc.0001s2403, Anaoc.0011s1281, Anaoc.0678s0005, Anaoc.0001s2400, Anaoc.0011s1282
2. (2E,6E)-farnesyl diphosphate => 7-epi-α-selinene + diphosphate (EC 4.2.3.86)
   enzyme: 7-epi-alpha-selinene synthase, encoded by Anaoc.0678s0005

Genes (6): Anaoc.0820s0008, Anaoc.0001s2403, Anaoc.0011s1281, Anaoc.0678s0005, Anaoc.0001s2400, Anaoc.0011s1282

Pathway name: valencene and 7-epi-α-selinene biosynthesis

Identifier: PWY-6291
Synonyms: valencene and 7-epi-α-selinene biosynthesis
Pathway class: Aroma Compound Biosynthesis; Sesquiterpenoid Biosynthesis
Linked pathways: (2E,6E)-farnesyl diphosphate -> trans, trans-farnesyl diphosphate biosynthesis
Expected taxonomic range: cellular organisms
Expected taxonomic range: cellular organisms
References: PMID 15464152, 19359488

Summary (from the reference record of this pathway):
Citrus-based cosmetic products occupy an important place in fragrance related industrial products. One of the main flavor contributing agents is a sesquiterpene called Valencene and it is easily isolated from valencia organes. It is present in a number of plant species.The biosynthesis of this sesquiterpene is facilitated by occurance of the valencene synthase [PMID 15464152]. Valencene has been isolated from fungi also. In grapes anthers have been found to be the floral structures that produce high amounts of sesquiterpens, indicative of their role for pollination via the volatiles of floral scent [PMID 19359488]. This happens during teh prebloom period differeing significantly from flower scent volatiles that are produced during bloom and mainly attributed to other floral parts such as petals, the localization of the TPS and its products in the pollen is a new way of studying the biology of scent formation and its use in the natural biology of pollinator attractant.
